Organism: Geodermatophilus telluris. Proteins placed by automatic annotation (unreviewed entries).

Member: phosphoenolpyruvate carboxykinase (GTP) (EC 4.1.1.32). Genes: pckG (SAMN05660690_0887, A0A1G6JM48)
  oxaloacetate + GTP = phosphoenolpyruvate + GDP + CO2 [RHEA:10388]
Member: fructose-bisphosphatase (EC 3.1.3.11). Genes: SAMN05660690_1744 (A0A1G6MB13)
  beta-D-fructose 1,6-bisphosphate + H2O = beta-D-fructose 6-phosphate + phosphate [RHEA:11064]
Member: glucose-6-phosphate isomerase (EC 5.3.1.9). Genes: pgi (SAMN05660690_4505, A0A1G6VNZ6)
  alpha-D-glucose 6-phosphate = beta-D-fructose 6-phosphate [RHEA:11816]
Member: triose-phosphate isomerase (EC 5.3.1.1). Genes: tpiA (SAMN05660690_2170, A0A1G6NQZ9)
  D-glyceraldehyde 3-phosphate = dihydroxyacetone phosphate [RHEA:18585]

Pathway: gluconeogenesis (carbohydrate biosynthesis) in Geodermatophilus telluris.
